# Porphyrin metabolism - Leishmania major
KEGG pathway lma00860
Organism: Leishmania major (Eukaryotes > Protists > Euglenozoa > Kinetoplasts)
Derived from the reference map by orthology, which does not show that the pathway is active here.
Class: Metabolism > Metabolism of cofactors and vitamins

Porphyrins are a group of chemical compounds with the backbone ring structure consisting of four linked pyrrole units. Metal complexes of porphyrins, as well as those of corrinoids with the one-carbon shorter ring structure, play important biological roles. They include iron-containing heme, magnesium-containing chlorophyll, nickel-containing coenzyme F430 and cobalt-containing cobamide (such as vitamin B12 coenzyme) as shown in this map.

[Reactions]
- L-Glutamate => L-Glutamyl-tRNA(Glu). tRNA(Glu) + L-Glutamate + ATP <=> L-Glutamyl-tRNA(Glu) + Diphosphate + AMP (R05578, EC 6.1.1.17). Catalysed by glutamyl-tRNA synthetase: LMJF_30_3240.
- Coproporphyrinogen III => Protoporphyrinogen IX. Coproporphyrinogen III + Oxygen <=> Protoporphyrinogen IX + 2 CO2 + 2 H2O (R03220, EC 1.3.3.3). Catalysed by coproporphyrinogen III oxidase: LMJF_06_1270.
- Protoporphyrinogen IX => Protoporphyrin. Protoporphyrinogen IX + 3 Quinone <=> Protoporphyrin + 3 Hydroquinone (R09489, EC 1.3.5.3). Catalysed by menaquinone-dependent protoporphyrinogen oxidase: LMJF_06_1280.
- Protoporphyrin => Heme. Protoporphyrin + Fe2+ <=> Heme + 2 H+ (R00310, EC 4.98.1.1). Catalysed by protoporphyrin/coproporphyrin ferrochelatase: LMJF_17_1460.
- Coproporphyrin III => Fe-coproporphyrin III. Fe-coproporphyrin III + 2 H+ <=> Coproporphyrin III + Fe2+ (R11329, EC 4.99.1.9). Catalysed by protoporphyrin/coproporphyrin ferrochelatase: LMJF_17_1460.
- Fe2+ => Fe3+. Oxygen + 4 Fe2+ + 4 H+ <=> 4 Fe3+ + 2 H2O (R00078, EC 1.16.3.1). Catalysed by frataxin: LMJF_25_1050.
- Heme => Heme O. Heme + H2O + trans,trans-Farnesyl diphosphate <=> Heme O + Diphosphate (R07411, EC 2.5.1.141). Catalysed by heme o synthase: LMJF_23_1520.
- Heme O => Heme A. Heme O + H2O + 2 Acceptor <=> Heme A + 2 Reduced acceptor (R07412, EC 1.17.99.9). Catalysed by heme a synthase: LMJF_28_2680.

[Compounds on the reference map, across all species]
L-Glutamate; Heme; Glycine; L-Threonine; Cobamide coenzyme; 5-Aminolevulinate; Bilirubin; Biliverdin; Cytochrome c; Cob(II)alamin; Siroheme; Cob(I)alamin; Porphobilinogen; Aquacob(III)alamin; Hydroxymethylbilane; Uroporphyrinogen III; Protoporphyrinogen IX; Hemoglobin; Chlorophyllide; Protoporphyrin; Precorrin 2; Uroporphyrin III; 4,5-Dioxopentanoate; Cyanocobalamin; Protochlorophyllide; L-Glutamyl-tRNA(Glu); Transferrin[Fe(II)]2; Dimethylbenzimidazole; Transferrin[Fe(III)]2; (R)-1-Aminopropan-2-ol; Coproporphyrinogen III; Aminoimidazole ribotide; Magnesium protoporphyrin; (S)-4-Amino-5-oxopentanoate; D-1-Aminopropan-2-ol O-phosphate; Magnesium protoporphyrin monomethyl ester; N1-(5-Phospho-alpha-D-ribosyl)-5,6-dimethylbenzimidazole; Chlorophyll a; Chlorophyll b; Uroporphyrinogen I; Uroporphyrin I; Coproporphyrinogen I; Coproporphyrin I; Coproporphyrin III; Precorrin 3A; Cobyrinate; Cobinamide; alpha-Ribazole; Coenzyme F430; Sirohydrochlorin; Apoferritin; Apotransferrin; Oxyhemoglobin; Myoglobin; Cytochrome a; Catalase; Peroxidase; (3Z)-Phycocyanobilin; Bilirubin beta-diglucuronide; L-Urobilinogen; I-Urobilinogen; D-Urobilinogen; L-Urobilin; Urobilin; D-Urobilin; Pheophytin a; Bacteriopheophytin; (3Z)-Phycoerythrobilin; (3Z)-Phytochromobilin; Precorrin 6Y; Precorrin 6X; Hydrogenobyrinate; Precorrin 3B; Precorrin 4; Precorrin 8X; Precorrin 5; Hydrogenobyrinate a,c diamide; Cob(II)yrinate a,c diamide; Cob(I)yrinate a,c diamide; Adenosyl cobyrinate a,c diamide; Adenosyl cobyrinate hexaamide; Adenosyl cobinamide; Adenosyl cobinamide phosphate; Adenosine-GDP-cobinamide; Bacteriochlorophyll a; Bacteriochlorophyll b; Cobalt-sirohydrochlorin; Cobalt-precorrin 4; Cobalt-precorrin 6; Cobalt-dihydro-precorrin 6; Cobalt-precorrin 8; 15,16-Dihydrobiliverdin; 13(1)-Hydroxy-magnesium-protoporphyrin IX 13-monomethyl ester; 13(1)-Oxo-magnesium-protoporphyrin IX 13-monomethyl ester; Divinylprotochlorophyllide; Divinyl chlorophyllide a; Divinylchlorophyll a; Zn-Bacteriochlorophyll a; L-Threonine O-3-phosphate; Fe2+; Fe3+; Heme A; Heme O; Cobalt-precorrin 5A; Cobalt-precorrin 5B; Cobalt-precorrin 7; 7(1)-Hydroxychlorophyllide a; Chlorophyllide b; Cobalt-factor III; Pheophorbide a; Red chlorophyll catabolite; Pyropheophorbide a; Primary fluorescent chlorophyll catabolite; 7(1)-Hydroxychlorophyll a; 3-Vinylbacteriochlorophyllide a; 3-Hydroxyethylbacteriochlorophyllide a; 3-Hydroxyethylchlorophyllide a; Bacteriochlorophyllide a; Bacteriochlorophyllide b; 8-Ethyl-12-methyl-3-vinylbacteriochlorophyllide d; Bacteriochlorophyllide d; Bacteriochlorophyllide c; Bacteriochlorophyll d; Bacteriochlorophyll c; Ferritin; 5-Oxo-delta-bilirubin; Geranylgeranyl bacteriochlorophyllide a; Fe-coproporphyrin III; 8,12-Diethyl-3-vinylbacteriochlorophyllide d; 12-Ethyl-8-propyl-3-vinylbacteriochlorophyllide d; 12-Ethyl-8-isobutyl-3-vinylbacteriochlorophyllide d; 8-Ethyl-12-methylbacteriochlorophyllide d; 8,12-Diethylbacteriochlorophyllide d; 12-Ethyl-8-propylbacteriochlorophyllide d; 12-Ethyl-8-isobutylbacteriochlorophyllide d; Geranylgeranyl bacteriochlorophyllide b; Nickel-sirohydrochlorin; Nickel-sirohydrochlorin a,c-diamide; 15,17(3)-Seco-F430-17(3)-acid; Bacteriochlorophyllide e; Biliverdin-IX-delta; Biliverdin-IX-beta; 5-Hydroxybenzimidazole; 12,18-Didecarboxysiroheme; Dihydro-heme d1; Heme d1; 5-Methoxybenzimidazole; 5-Methoxy-6-methylbenzimidazole

[Related pathways]
- Purine metabolism; Alanine, aspartate and glutamate metabolism; Glycine, serine and threonine metabolism; Riboflavin metabolism
